Chromatin organisation > DNA methylation > ROS1-mediated DNA demethylation > ROS1-recruitment complex > transposon-derived factor HDP1
Anthoceros agrestis, MapMan bin assignment (PLAZA 5.0)

Identifier: 12.5.3.2.4
Parent bin: Chromatin organisation > DNA methylation > ROS1-mediated DNA demethylation > ROS1-recruitment complex

Genes assigned to this bin (1):
- AagrBONN_evm.TU.Sc2ySwM_362.592
